MapMan bin: Cellular respiration > glycolysis > cytosolic glycolysis > pyruvate kinase
Species: Digitaria exilis
Database: MapMan bin assignment (PLAZA 5.0)
Identifier: 2.1.1.8
Parent bin: Cellular respiration > glycolysis > cytosolic glycolysis

Genes assigned to this bin (7):
- Dexi5A01G0013010
- Dexi5B01G0013310
- Dexi7A01G0023010
- Dexi7B01G0023740
- Dexi9A01G0037070
- Dexi9B01G0035910
- DexiUA01G0024660
